MapMan bin: RNA biosynthesis > RNA polymerase I-dependent transcription > TFIf basal transcription factor heterodimer > small subunit
Species: Petunia axillaris
Database: MapMan bin assignment (PLAZA 5.0)
Identifier: 15.2.5.1
Parent bin: RNA biosynthesis > RNA polymerase I-dependent transcription > TFIf basal transcription factor heterodimer

Genes assigned to this bin (2):
- Peaxi162Scf00079g01513
- Peaxi162Scf00698g00117
